Organism: Limosilactobacillus ingluviei. Proteins placed by automatic annotation (unreviewed entries).

Member: D-alanine--[D-alanyl-carrier protein] ligase (EC 6.2.1.54). Genes: dltA (IV41_GL000559, A0A0R2H138)
  holo-[D-alanyl-carrier protein] + D-alanine + ATP = D-alanyl-[D-alanyl-carrier protein] + AMP + diphosphate [RHEA:55132]
Other members. Genes: IV41_GL000556 (A0A0R2GTK8), dltC (IV41_GL000557, A0A0R2GTP1), IV41_GL000558 (A0A0R2H428)

Pathway: lipoteichoic acid biosynthesis (cell wall biogenesis) in Limosilactobacillus ingluviei.
